Photosynthesis > photophosphorylation > chlororespiration > NADH dehydrogenase-like (NDH) complex > membrane subcomplex M > component NdhG
Arabidopsis thaliana, MapMan bin assignment (MapMan store resource 532)

Identifier: 1.1.8.1.1.7
Parent bin: Photosynthesis > photophosphorylation > chlororespiration > NADH dehydrogenase-like (NDH) complex > membrane subcomplex M

Genes assigned to this bin (1):
- ndhG (NADH dehydrogenase subunit 6)
